Organism: Zostera marina
Source: MapMan bin assignment (PLAZA 5.0)

Genes assigned to this bin (1):
- Zosma05g33150

MapMan bin: Secondary metabolism > terpenoids > carotenoid biosynthesis > carotenes > carotenoid isomerase (CrtISO)
Identifier: 9.1.6.1.7
Parent bin: Secondary metabolism > terpenoids > carotenoid biosynthesis > carotenes
